Vesicle trafficking > multi-pathway trafficking regulation > target membrane fusion > regulation
Manihot esculenta, MapMan bin assignment (MapMan store resource 540)

Identifier: 22.5.3.2
Parent bin: Vesicle trafficking > multi-pathway trafficking regulation > target membrane fusion
Child terms with annotated genes: Vesicle trafficking > multi-pathway trafficking regulation > target membrane fusion > regulation > regulatory protein (VPS45) (2); Vesicle trafficking > multi-pathway trafficking regulation > target membrane fusion > regulation > tethering factor (TNO1) (1); Vesicle trafficking > multi-pathway trafficking regulation > target membrane fusion > regulation > regulatory protein (TMS) (3); Vesicle trafficking > multi-pathway trafficking regulation > target membrane fusion > regulation > regulatory ATPase (NSF/SEC18) (2); Vesicle trafficking > multi-pathway trafficking regulation > target membrane fusion > regulation > regulatory protein (alpha-SNAP/SEC17) (2)

Vesicle trafficking > multi-pathway trafficking regulation > target membrane fusion > regulation > regulatory protein (VPS45) (2):
LOC110606579, LOC110609652

Vesicle trafficking > multi-pathway trafficking regulation > target membrane fusion > regulation > tethering factor (TNO1) (1):
LOC110628342

Vesicle trafficking > multi-pathway trafficking regulation > target membrane fusion > regulation > regulatory protein (TMS) (3):
- LOC110624780 (uncharacterized LOC110624780)
- LOC110621044 (uncharacterized LOC110621044)
- LOC110609749 (syntaxin-binding protein 5)

Vesicle trafficking > multi-pathway trafficking regulation > target membrane fusion > regulation > regulatory ATPase (NSF/SEC18) (2):
LOC110604472 LOC110603743

Vesicle trafficking > multi-pathway trafficking regulation > target membrane fusion > regulation > regulatory protein (alpha-SNAP/SEC17) (2):
LOC110618469, LOC110625230
